Pentose and glucuronate interconversion in Flavobacterium seoulense

Class: Carbohydrate metabolism. Proteins placed by automatic annotation (unreviewed entries).

Member: mannonate dehydratase (EC 4.2.1.8). Genes: uxuA (FEM21_16530, A0A066WM03), uxuA (FEM21_13270, A0A066WWY3), uxuA (FEM21_13320, A0A066WWY7)
  D-mannonate = 2-dehydro-3-deoxy-D-gluconate + H2O [RHEA:20097]
Member: glucuronate isomerase (EC 5.3.1.12). Genes: uxaC (FEM21_10130, A0A066WP54)
  aldehydo-D-galacturonate = keto-D-tagaturonate [RHEA:27702]
  D-glucuronate = D-fructuronate [RHEA:13049]
